AMP biosynthesis via de novo pathway in Thermococcus litoralis DSM 5473

Class: Purine metabolism. Proteins placed by automatic annotation (unreviewed entries).

Sub-pathway: AMP from IMP
Step 1 of 2: adenylosuccinate synthase (EC 6.3.4.4). Genes: purA (OCC_02397, H3ZMK9)
  IMP + L-aspartate + GTP = N(6)-(1,2-dicarboxyethyl)-AMP + GDP + phosphate + 2 H(+) [RHEA:15753]
Step 2 of 2: adenylosuccinate lyase (EC 4.3.2.2). Genes: OCC_01109 (H3ZLT6)
  (2S)-2-[5-amino-1-(5-phospho-beta-D-ribosyl)imidazole-4-carboxamido]succinate = 5-amino-1-(5-phospho-beta-D-ribosyl)imidazole-4-carboxamide + fumarate [RHEA:23920]
  N(6)-(1,2-dicarboxyethyl)-AMP = fumarate + AMP [RHEA:16853]
